Brast01G176300 targets
Brachypodium stacei, PlantRegMap

Method: promoter scan with the factor's binding motif, no further support

Genes with the motif in their promoter (832):
Brast02G060000, Brast08G060200, Brast02G172000, Brast09G121200, Brast03G065100, Brast01G119100, Brast08G162000, Brast02G237200, Brast09G259400, Brast09G248600, Brast01G181200, Brast07G108400, Brast04G222100, Brast04G236400, Brast08G083200, Brast02G137600, Brast06G186500, Brast02G394700, Brast03G003700, Brast10G021000, Brast03G242000, Brast06G043700, Brast10G189200, Brast09G264500, Brast09G116600,
Brast05G216500, Brast05G123000, Brast09G109200, Brast07G233200, Brast04G080500, Brast04G298700, Brast07G131800, Brast08G043700, Brast03G227100, Brast10G022400, Brast06G206200, Brast09G021100, Brast04G297500, Brast07G027900, Brast08G065500, Brast02G336000, Brast04G298400, Brast08G187000, Brast06G081000, Brast03G212800, Brast03G190000, Brast09G128100, Brast08G121300, Brast01G358100, Brast01G160700,
Brast01G344900, Brast04G010100, Brast02G339400, Brast01G314700, Brast08G145800, Brast02G138000, Brast03G098500, Brast10G166900, Brast07G067500, Brast04G051100, Brast04G294500, Brast06G106100, Brast06G195500, Brast04G257200, Brast08G246500, Brast02G315400, Brast03G161900, Brast04G079100, Brast09G078300, Brast10G102500, Brast06G034800, Brast10G077300, Brast08G230400, Brast09G118900, Brast06G040400,
Brast01G269900, Brast08G114300, Brast07G020300, Brast08G164700, Brast03G011700, Brast03G249500, Brast02G366200, Brast01G175500, Brast02G243400, Brast01G071500, Brast07G162300, Brast08G241300, Brast05G258600, Brast09G018200, Brast06G052000, Brast04G175600, Brast01G023800, Brast07G202500, Brast05G028800, Brast02G142200, Brast07G097700, Brast02G251300, Brast08G159900, Brast09G065000, Brast04G324100,
Brast02G188400, Brast04G256700, Brast02G004100, Brast02G383300, Brast01G094600, Brast04G329100, Brast02G263400, Brast10G072400, Brast08G141700, Brast04G199700, Brast01G224500, Brast04G020700, Brast06G137500, Brast04G113400, Brast02G278800, Brast04G078300, Brast01G001500, Brast06G166000, Brast04G093000, Brast09G090200, Brast08G048500, Brast02G162300, Brast08G180100, Brast04G085600, Brast03G299200,
Brast10G198100, Brast03G286100, Brast07G195300, Brast05G251100, Brast07G097800, Brast06G243400, Brast06G169600, Brast01G383600, Brast06G246200, Brast09G160800, Brast10G107300, Brast05G100900, Brast06G180500, Brast03G010000, Brast02G290600, Brast06G235600, Brast03G287800, Brast05G111200, Brast06G194500, Brast08G139400, Brast07G168400, Brast01G367100, Brast02G111800, Brast05G226100, Brast02G165400,
Brast01G015000, Brast04G109600, Brast01G253900, Brast06G072500, Brast04G147600, Brast06G200200, Brast09G065600, Brast10G173700, Brast04G067300, Brast09G076600, Brast01G244700, Brast05G295700, Brast01G132800, Brast09G268900, Brast10G098000, Brast08G197200, Brast03G284300, Brast10G113600, Brast08G199600, Brast01G123900, Brast01G142400, Brast01G322100, Brast05G020900, Brast09G042500, Brast01G406000,
Brast10G017500, Brast03G028100, Brast02G281000, Brast02G046100, Brast05G199800, Brast02G056700, Brast04G305800, Brast06G007800, Brast09G221600, Brast05G108500, Brast07G139400, Brast06G158700, Brast04G040500, Brast09G049800, Brast03G262800, Brast06G178600, Brast07G015200, Brast01G370200, Brast01G030100, Brast03G035000, Brast01G177500, Brast03G121100, Brast08G212900, Brast04G240000, Brast03G079800,
Brast01G007800, Brast01G148900, Brast07G094200, Brast03G215700, Brast01G310200, Brast06G216400, Brast01G399600, Brast02G154700, Brast10G000900, Brast04G294700, Brast05G129700, Brast01G352600, Brast05G235600, Brast05G020100, Brast01G014300, Brast02G184700, Brast03G033300, Brast04G017100, Brast09G154600, Brast03G171500, Brast01G212500, Brast08G139300, Brast06G247100, Brast07G098000, Brast01G233400,
Brast02G173500, Brast02G225000, Brast09G174800, Brast10G138100, Brast10G081000, Brast06G111100, Brast02G264500, Brast10G125300, Brast02G262800, Brast04G246100, Brast05G183800, Brast08G178800, Brast05G221000, Brast07G119900, Brast08G097000, Brast08G086400, Brast06G237400, Brast01G222800, Brast07G000600, Brast05G081900, Brast03G266100, Brast03G225100, Brast07G097900, Brast03G031300, Brast04G272500,
Brast01G164400, Brast10G004100, Brast10G183100, Brast09G124900, Brast04G200800, Brast01G066400, Brast02G245100, Brast01G195300, Brast09G236500, Brast05G183100, Brast03G179900, Brast07G204600, Brast04G045500, Brast04G020100, Brast06G154400, Brast01G303300, Brast01G353700, Brast06G031400, Brast05G048000, Brast03G086500, Brast01G290900, Brast08G098600, Brast05G176400, Brast01G279500, Brast01G223900,
Brast01G346600, Brast06G083300, Brast08G198200, Brast07G147600, Brast03G208800, Brast05G264300, Brast01G371800, Brast04G110600, Brast01G274700, Brast03G007600, Brast03G268000, Brast06G155000, Brast06G161000, Brast03G218400, Brast07G246400, Brast04G047700, Brast06G112800, Brast03G192800, Brast07G125800, Brast09G186100, Brast08G240700, Brast07G104100, Brast04G237500, Brast08G032900, Brast09G106300,
Brast02G289700, Brast04G288900, Brast07G015100, Brast08G090000, Brast03G302800, Brast01G394400, Brast02G066600, Brast06G039800, Brast03G076500, Brast02G295400, Brast09G031100, Brast01G323100, Brast06G174700, Brast08G073100, Brast07G106800, Brast01G137100, Brast07G158200, Brast01G330100, Brast10G031100, Brast03G006300, Brast05G008700, Brast04G299200, Brast04G260800, Brast03G247800, Brast01G302700,
Brast05G241200, Brast07G224300, Brast05G113500, Brast03G034100, Brast05G219200, Brast02G235000, Brast09G026000, Brast04G147900, Brast10G089200, Brast07G000100, Brast04G015700, Brast02G316900, Brast09G013000, Brast02G122600, Brast07G033300, Brast06G055000, Brast05G048400, Brast10G065600, Brast08G000200, Brast06G198000, Brast06G100300, Brast10G148400, Brast09G145400, Brast08G038600, Brast10G018600,
Brast10G136900, Brast06G207500, Brast09G025100, Brast09G141400, Brast10G079400, Brast04G122600, Brast02G104000, Brast04G295200, Brast05G207400, Brast09G197800, Brast01G133900, Brast02G030300, Brast09G246300, Brast05G089300, Brast03G064900, Brast07G223600, Brast08G205100, Brast09G214500, Brast04G158900, Brast09G101800, Brast09G125300, Brast03G226100, Brast10G049200, Brast01G348800, Brast02G331900,
Brast04G139600, Brast07G230000, Brast06G097000, Brast04G133700, Brast06G233300, Brast01G117400, Brast09G020000, Brast06G029800, Brast08G039700, Brast09G004400, Brast04G262100, Brast02G275500, Brast03G283600, Brast03G052700, Brast01G352400, Brast09G122500, Brast01G028100, Brast08G100800, Brast05G089900, Brast06G090100, Brast09G190100, Brast03G297100, Brast04G247600, Brast05G246700, Brast06G194300,
Brast05G290600, Brast05G219400, Brast06G049100, Brast01G348300, Brast05G027800, Brast02G004200, Brast09G036400, Brast03G202900, Brast03G221300, Brast01G368300, Brast10G025300, Brast08G077500, Brast05G009500, Brast01G089400, Brast02G375900, Brast09G194900, Brast10G074300, Brast08G164600, Brast04G256600, Brast02G172200, Brast01G399300, Brast05G290900, Brast06G073700, Brast03G162400, Brast04G156800,
Brast05G200700, Brast10G000100, Brast01G395000, Brast05G046500, Brast08G034600, Brast03G072500, Brast05G034700, Brast01G144500, Brast03G137700, Brast06G066100, Brast10G121800, Brast03G133400, Brast01G193500, Brast06G062600, Brast05G038700, Brast08G103900, Brast02G285000, Brast09G063700, Brast02G162100, Brast03G066300, Brast04G147700, Brast06G014600, Brast05G070900, Brast05G248400, Brast10G090400,
Brast01G034600, Brast01G269400, Brast04G309200, Brast05G128200, Brast08G160300, Brast07G097200, Brast02G179100, Brast02G069900, Brast02G136400, Brast09G233600, Brast10G009500, Brast03G307400, Brast01G310600, Brast03G256300, Brast03G215100, Brast05G156200, Brast02G208600, Brast01G267700, Brast04G248400, Brast10G198300, Brast05G049200, Brast04G319300, Brast01G123800, Brast10G031800, Brast07G173800,
Brast04G211800, Brast06G178100, Brast02G191000, Brast01G234000, Brast03G086000, Brast02G215000, Brast01G378300, Brast01G044200, Brast03G308100, Brast02G029200, Brast02G339700, Brast06G063800, Brast06G113600, Brast07G199400, Brast07G196000, Brast10G197600, Brast06G091800, Brast01G092800, Brast02G119100, Brast04G142800, Brast10G140400, Brast08G215200, Brast01G081300, Brast10G047200, Brast01G068300,
Brast03G218100, Brast04G018000, Brast05G009100, Brast06G182500, Brast01G131300, Brast08G242900, Brast06G118300, Brast10G195400, Brast04G258000, Brast04G301100, Brast03G061200, Brast04G026600, Brast06G193000, Brast03G278800, Brast09G079300, Brast08G202300, Brast09G152700, Brast03G073500, Brast06G177100, Brast07G085500, Brast03G199500, Brast04G136700, Brast01G168800, Brast05G120100, Brast03G019500,
Brast04G193000, Brast07G074300, Brast07G226400, Brast07G075300, Brast04G318300, Brast09G197200, Brast03G268600, Brast02G111700, Brast01G042100, Brast02G281500, Brast07G019400, Brast04G110400, Brast02G236400, Brast10G171400, Brast07G014100, Brast04G233600, Brast07G201400, Brast10G088000, Brast08G152300, Brast07G236200, Brast07G124800, Brast10G006200, Brast01G029900, Brast02G093800, Brast09G085700,
Brast08G148500, Brast08G061200, Brast05G060300, Brast10G063300, Brast06G195400, Brast04G329800, Brast09G110900, Brast01G114100, Brast06G161700, Brast07G187700, Brast08G212200, Brast08G092600, Brast03G247700, Brast10G189800, Brast05G274600, Brast01G331700, Brast08G153200, Brast07G170500, Brast04G333500, Brast09G035200, Brast10G066000, Brast08G228000, Brast09G014800, Brast02G374100, Brast06G057400,
Brast04G310700, Brast08G079000, Brast02G381300, Brast07G091400, Brast02G330800, Brast07G078900, Brast07G238900, Brast06G241400, Brast04G265800, Brast02G123100, Brast03G133800, Brast09G148500, Brast03G291900, Brast03G178600, Brast10G102700, Brast05G154100, Brast02G203800, Brast06G124500, Brast04G340100, Brast10G059100, Brast05G061400, Brast02G222800, Brast06G073800, Brast10G149800, Brast06G047700,
Brast02G217800, Brast07G197300, Brast05G219000, Brast05G208600, Brast04G268600, Brast08G199700, Brast02G317200, Brast02G143900, Brast06G090200, Brast04G107700, Brast05G252400, Brast08G123500, Brast07G014200, Brast07G100800, Brast02G178100, Brast01G281600, Brast09G116500, Brast05G260000, Brast03G048800, Brast02G375400, Brast07G049200, Brast01G165500, Brast03G065300, Brast06G000700, Brast01G296100,
Brast10G025800, Brast07G007000, Brast03G216800, Brast10G153200, Brast05G164100, Brast01G180300, Brast01G123600, Brast04G086300, Brast03G167900, Brast03G263400, Brast09G085600, Brast05G264400, Brast01G350700, Brast02G035700, Brast05G036300, Brast04G175000, Brast02G073300, Brast03G078300, Brast08G160600, Brast05G288300, Brast03G180200, Brast08G143200, Brast08G244300, Brast05G254200, Brast09G109700,
Brast03G243600, Brast08G156700, Brast08G116100, Brast10G006900, Brast10G127500, Brast01G024300, Brast02G075300, Brast09G212700, Brast03G223200, Brast03G294300, Brast03G034900, Brast02G357200, Brast10G017100, Brast04G200900, Brast06G083800, Brast02G005000, Brast04G011500, Brast04G042700, Brast03G032100, Brast10G193400, Brast03G111300, Brast05G119800, Brast10G021300, Brast08G189200, Brast08G010300,
Brast08G130200, Brast09G019900, Brast04G082900, Brast01G343200, Brast04G267300, Brast03G158300, Brast03G014900, Brast09G000900, Brast05G095700, Brast10G199900, Brast05G288000, Brast06G061000, Brast08G127000, Brast07G061900, Brast08G190800, Brast03G123000, Brast07G107300, Brast10G140500, Brast02G302700, Brast06G002200, Brast01G257000, Brast09G225900, Brast06G089600, Brast02G134900, Brast02G214100,
Brast09G055400, Brast07G051600, Brast04G287600, Brast03G096700, Brast03G152300, Brast02G227600, Brast07G091200, Brast03G071400, Brast09G266700, Brast10G085300, Brast06G187300, Brast06G112900, Brast09G188600, Brast08G085700, Brast01G046800, Brast07G079700, Brast01G408600, Brast09G023400, Brast02G383800, Brast07G134800, Brast08G100500, Brast08G030000, Brast06G009800, Brast04G339500, Brast09G070200,
Brast02G229000, Brast05G020000, Brast04G085200, Brast08G020800, Brast02G005900, Brast09G110400, Brast01G112800, Brast06G146200, Brast03G175500, Brast06G193800, Brast06G240200, Brast01G150600, Brast08G099300, Brast08G219900, Brast10G085800, Brast06G014700, Brast01G043200, Brast09G196800, Brast03G252500, Brast03G025400, Brast05G043300, Brast03G121000, Brast01G004600, Brast07G105300, Brast02G125000,
Brast05G039300, Brast02G063000, Brast02G007000, Brast04G081100, Brast08G066500, Brast02G388300, Brast06G023800, Brast07G183800, Brast08G177800, Brast09G132400, Brast10G112300, Brast04G213900, Brast02G170500, Brast03G052600, Brast05G275200, Brast03G179300, Brast04G283400, Brast05G086200, Brast01G045800, Brast03G310200, Brast08G236500, Brast02G190600, Brast06G132900, Brast03G300600, Brast10G079300,
Brast05G153700, Brast03G075400, Brast09G013400, Brast07G241400, Brast06G066700, Brast09G205500, Brast03G268400, Brast08G000800, Brast04G145000, Brast08G071400, Brast02G109100, Brast10G120200, Brast04G007800, Brast08G117200, Brast09G013200, Brast09G122600, Brast08G081200, Brast02G233800, Brast05G256700, BrastK000800, Brast05G004900, Brast01G001600, Brast08G069800, Brast03G015500, Brast05G287200,
Brast07G202400, Brast07G223500, Brast01G043000, Brast04G021000, Brast04G262400, Brast04G031500, Brast01G115000, Brast07G045400, Brast09G200500, Brast04G191000, Brast04G072000, Brast05G198500, Brast01G263100, Brast07G148600, Brast05G014000, Brast01G149700, Brast02G013600, Brast03G152000, Brast08G178700, Brast06G205500, Brast01G293800, Brast05G227400, Brast03G290900, Brast04G054400, Brast06G128300,
Brast02G230100, Brast07G032500, Brast02G074300, Brast04G037700, Brast10G107200, Brast06G021200, Brast02G371500
